One subsystem of EMBL GEMs Desulfonatronum thiosulfatophilum ASO4 2, a genome-scale metabolic model of Desulfonatronum thiosulfatophilum ASO4 2: 9 reactions and 16 genes.
The model file names no subsystems; reactions are grouped by the subsystem or pathway that their identifiers have in BiGG, VMH, KEGG or MetaCyc, so a group may be only a fragment of its pathway.

- Cys-Gly + H2O → L-Cysteine + Glycine in the cytosol. Alanyl aminopeptidase (cys-gly) (EC 3.4.13.18), encoded by WP_092119578.1.
- 2-Oxoglutarate + L-Cysteine ⇌ L-Glutamate + Mercaptopyruvate in the cytosol. Cysteine transaminase (EC 2.6.1.3), encoded by WP_092119618.1.
- ATP + GTP + H2O + Sulfate → Adenosine 5'-phosphosulfate + GDP + Phosphate + Diphosphate in the cytosol. Sulfate adenyltransferase (EC 2.7.7.4), encoded by WP_092118123.1.
- Adenosine 5'-phosphosulfate + ATP → ADP + H+ + 3'-Phosphoadenylyl sulfate in the cytosol. Adenylyl-sulfate kinase (EC 2.7.1.25), encoded by WP_092121739.1 or WP_092121990.1 or WP_092123356.1.
- 3'-Phosphoadenylyl sulfate + Reduced thioredoxin → 2 H+ + Adenosine 3',5'-bisphosphate + Sulfite + Oxidized thioredoxin in the cytosol. Phosphoadenylyl-sulfate reductase (thioredoxin) (EC 1.8.4.8), encoded by WP_092116488.1 or WP_092118053.1 or WP_092123336.1.
- H2O + Adenosine 3',5'-bisphosphate → AMP + Phosphate in the cytosol. 3',5'-bisphosphate nucleotidase (EC 3.1.3.7), encoded by WP_092117235.1.
- Acetyl-CoA + L-Serine ⇌ O-Acetyl-L-serine + CoA in the cytosol. Serine O-acetyltransferase (EC 2.3.1.30), encoded by WP_092120404.1.
- O-Acetyl-L-serine + Hydrogen sulfide → Acetate + L-Cysteine + H+ in the cytosol. Cysteine synthase (EC 2.5.1.65), encoded by WP_092116107.1 or WP_092116821.1 or WP_092117778.1 or WP_092118771.1.
- O-Acetyl-L-serine + Thiosulfate → Acetate + S-Sulfo-L-cysteine in the cytosol. O-acetyl-L-serine sulfhydrylase (EC 2.5.1.47), encoded by WP_092117087.1.

Genes: WP_092121739.1, WP_092121990.1, WP_092123356.1, WP_092119578.1, WP_092117235.1, WP_092116107.1, WP_092116821.1, WP_092117778.1, WP_092118771.1, WP_092119618.1, WP_092116488.1, WP_092118053.1, WP_092123336.1, WP_092118123.1, WP_092120404.1, WP_092117087.1

Subsystem: Cysteine Metabolism